Organism: Homo sapiens

Components:
1. TNNT1 (Troponin T, slow skeletal muscle, UniProt P13805)
2. TNNI3 (Troponin I, cardiac muscle, UniProt P19429)
3. MMAB (Corrinoid adenosyltransferase MMAB, UniProt Q96EY8)

hu.MAP: huMAP3_13995.1
Evidence: machine learning method evidence used in automatic assertion (ECO:0008004)

Complex: Predicted complex MMAB-TNNI3-TNNT1
Complex Portal accession: CPX-11997